# beta-Alanine metabolism - Candidatus Endolissoclinum faulkneri L2
KEGG pathway thal00410
Organism: Candidatus Endolissoclinum faulkneri L2 (Prokaryotes > Bacteria > Alphaproteobacteria > Endolissoclinum)
Projected from a reference pathway through KEGG orthologs, so not all of it need apply to this organism.
Class: Metabolism > Metabolism of other amino acids

Reactions:
  3-Oxopropanoate <=> beta-Alanine. L-Alanine + 3-Oxopropanoate <=> Pyruvate + beta-Alanine (R00907, EC 2.6.1.18). Catalysed by beta-alanine--pyruvate transaminase: A1OE_295.
  3-Aminopropanal => beta-Alanine. 3-Aminopropanal + NAD+ + H2O <=> beta-Alanine + NADH + H+ (R00904, EC 1.2.1.3). Catalysed by aldehyde dehydrogenase (NAD+): aldA (A1OE_1173).
  4-Aminobutyraldehyde => 4-Aminobutanoate. 4-Aminobutyraldehyde + NAD+ + H2O <=> 4-Aminobutanoate + NADH + H+ (R02549, EC 1.2.1.3). Catalysed by aldehyde dehydrogenase (NAD+): aldA.
